MapMan bin: Protein modification > N-linked glycosylation > DPMS dolichol-phosphate-mannose synthase complex > DPMS2 membrane-anchor component
Species: Arabidopsis thaliana
Database: MapMan bin assignment (Mercator4 X4, Ensembl Plants 39)
Identifier: 18.1.2.2
Parent bin: Protein modification > N-linked glycosylation > DPMS dolichol-phosphate-mannose synthase complex

Genes assigned to this bin (1):
- DPMS2 (dolichol phosphate-mannose biosynthesis regulatory protein-like protein)
